Organism: Brassica rapa
Source: MapMan bin assignment (PLAZA 5.0)

Component VPS20 (2):
BraA06t25999Z, BraA10t44845Z

Component VPS32/SNF7 (4):
BraA01t00832Z, BraA03t14938Z, BraA07t27889Z, BraA09t36907Z

Component VPS2/CHMP2 (6):
BraA01t01150Z, BraA03t13612Z, BraA06t27581Z, BraA08t33462Z, BraA09t37723Z, BraA10t42514Z

Component VPS24 (3):
BraA03t10407Z, BraA10t43883Z, BraA02t05701Z

Associated component VPS46/CHMP1 (3):
BraA02t06880Z BraA07t30637Z BraA07t31455Z

Associated component VPS60 (3):
BraA03t09558Z, BraA03t12830Z, BraA03t14314Z

Associated component FREE1 (1):
BraA08t34886Z

Regulatory component PROS (1):
BraA01t01511Z

MapMan bin: Vesicle trafficking > endocytic trafficking > ESCRT-mediated sorting > ESCRT-III complex
Identifier: 22.4.1.3
Parent bin: Vesicle trafficking > endocytic trafficking > ESCRT-mediated sorting
Child terms with annotated genes: Vesicle trafficking > endocytic trafficking > ESCRT-mediated sorting > ESCRT-III complex > component VPS20 (2); Vesicle trafficking > endocytic trafficking > ESCRT-mediated sorting > ESCRT-III complex > component VPS32/SNF7 (4); Vesicle trafficking > endocytic trafficking > ESCRT-mediated sorting > ESCRT-III complex > component VPS2/CHMP2 (6); Vesicle trafficking > endocytic trafficking > ESCRT-mediated sorting > ESCRT-III complex > component VPS24 (3); Vesicle trafficking > endocytic trafficking > ESCRT-mediated sorting > ESCRT-III complex > associated component VPS46/CHMP1 (3); Vesicle trafficking > endocytic trafficking > ESCRT-mediated sorting > ESCRT-III complex > associated component VPS60 (3); Vesicle trafficking > endocytic trafficking > ESCRT-mediated sorting > ESCRT-III complex > associated component FREE1 (1); Vesicle trafficking > endocytic trafficking > ESCRT-mediated sorting > ESCRT-III complex > regulatory component PROS (1)
